Organism: Croceicoccus marinus E4A9, genome GCF_001661675.2 (Alphaproteobacteria); 9 of 27 orthologous groups of one pathway present.

- GspC, Type II secretion system/type IV pili GspC/PulC/PilP protein, contains PDZ domain (COG3031): A9D14_RS08705 (WP_198301994.1, 297 aa)
- GspD, Type II/type III secretion systems/type IV pilus secretin GspD/PulD/PilQ/YscC/InvG/EscC/HrcC,GspD/ SctC family (COG1450): A9D14_RS08700 (WP_066845357.1, 725 aa)
- GspE, Type II secretion system/type IV pilus assembly ATPase GspE/PulE/PilB (COG2804): A9D14_RS08695 (WP_083987800.1, 526 aa)
- GspF, Type II secretion system/type IV pilus membrane platform protein GspF/PulF/PilC (COG1459): A9D14_RS08690 (WP_066845355.1, 408 aa)
- GspN, Type II secretion system protein GspN/PulN (COG6001): A9D14_RS08670 (WP_066845342.1, 248 aa)
- GspO, Type II secretion system/type IV prepilin peptidase GspO/PulO/PilD (COG1989): A9D14_RS05245 (WP_083987660.1, 299 aa)
- GspO, Type II secretion system/type IV prepilin peptidase GspO/PulO/PilD (COG2165): A9D14_RS08685 (WP_066845351.1, 156 aa)
- PulJ, Type II secretion system protein PulJ/XcpW (COG4795): A9D14_RS08055 (WP_066845050.1, 206 aa)
- PilF, Type IV pilus assembly pilotin PilF, contains TPR repeats (COG3063): A9D14_RS02080 (WP_198302035.1, 177 aa), A9D14_RS06680 (WP_066844306.1, 817 aa)
Not found in this genome: EpsS (COG6003), FimT (COG4970), GspL (COG4972), GspM (COG3166), GspS (COG6002), ComE (COG4796), PilO (COG3167), FimV (COG3170), PilA (COG4969), PilE (COG4968), PilJ (COG6004), PilT (COG2805), PilV (COG4967), PilW (COG4966), PilX (COG4726), PilY1 (COG3419), PilX2 (COG6006), PilY2 (COG6005)

Pathway or system: Type II secretion/Type IV pili.
